Organism: Methylocucumis oryzae. Proteins placed by automatic annotation (unreviewed entries).

Sub-pathway: AMP from ADP
Step 1 of 1: adenylate kinase (EC 2.7.4.3). Genes: adk (VZ94_17955, A0A0F3IIX4)
  AMP + ATP = 2 ADP [RHEA:12973]

Sub-pathway: AMP from adenine
Step 1 of 1: adenine phosphoribosyltransferase (EC 2.4.2.7). Genes: apt (VZ94_04930, A0A0F3ILL2)
  AMP + diphosphate = 5-phospho-alpha-D-ribose 1-diphosphate + adenine [RHEA:16609]

Pathway: AMP biosynthesis via salvage pathway (purine metabolism) in Methylocucumis oryzae.
